Organism: Citrus clementina
Source: MapMan bin assignment (PLAZA 5.0)

Genes assigned to this bin (3):
- LOC18038148 (V-type proton ATPase subunit G)
- LOC18040978 (V-type proton ATPase subunit G1)
- LOC18044954 (uncharacterized LOC18044954)

MapMan bin: Solute transport > primary active transport > V-type ATPase complex > peripheral V1 subcomplex > subunit G
Identifier: 24.1.1.2.7
Parent bin: Solute transport > primary active transport > V-type ATPase complex > peripheral V1 subcomplex
